Organism: Secale cereale
Source: MapMan bin assignment (PLAZA 5.0)

Genes assigned to this bin (1):
- GWHGASIY005273

MapMan bin: RNA processing > organelle machinery > pre-mRNA splicing > plastidial RNA splicing > group-II intron splicing > basal splicing factor (WTF1)
Identifier: 16.11.4.1.1.4
Parent bin: RNA processing > organelle machinery > pre-mRNA splicing > plastidial RNA splicing > group-II intron splicing
